Pathway: Breast cancer - Mustela putorius furo (domestic ferret)
KEGG pathway mpuf05224
Organism: Mustela putorius furo (domestic ferret) (Eukaryotes > Animals > Mammals > Carnivora)
Genes are placed on KEGG's reference pathway by orthology. The organism may not use every step.
Class: Human Diseases > Cancer: specific types

## Interactions and regulation (reference wiring, genes placed by orthology)
* Estradiol-17beta binds the complex of NCOA1/NCOA3 + FOS/JUN/SP1 + ESR1/ESR2.
* ESR1/ESR2 induces expression of CCND1 and MYC.
* Estradiol-17beta binds ESR1/ESR2.
* Progesterone binds PGR.
* Estradiol-17beta binds the complex of NCOA1/NCOA3 + ESR1/ESR2.
* Progesterone binds the complex of PGR + NCOA1/NCOA3.
* FGF1 group (FGF1, FGF2, FGF20, FGF18, FGF16, FGF4, FGF3, FGF9, FGF5, FGF10, FGF17, FGF6, FGF22, FGF7, FGF8, FGF19, FGF21, FGF23) activates FGFR1.
* FGFR1 activates SHC1 group (SHC1, SHC2, SHC3, SHC4) and PIK3CD group (PIK3CD, PIK3CB, PIK3CA, PIK3R2, PIK3R3, PIK3R1).
* SHC1 group activates GRB2.
* GRB2 activates SOS2/SOS1.
* SOS2/SOS1 activates HRAS/KRAS/NRAS.
* HRAS/KRAS/NRAS activates ARAF/BRAF/RAF1.
* ARAF/BRAF/RAF1 activates MAP2K1/MAP2K2 by phosphorylation.
* MAP2K1/MAP2K2 activates MAPK1/MAPK3 by phosphorylation.
* PIK3CD group activates Phosphatidylinositol-3,4,5-trisphosphate.
* Phosphatidylinositol-3,4,5-trisphosphate activates AKT1/AKT3/AKT2.
* AKT1/AKT3/AKT2 indirectly activates MTOR.
* MTOR activates RPS6KB2/RPS6KB1.
* ERBB2 activates SHC1 group and PIK3CD group.
* PTEN inhibits Phosphatidylinositol-3,4,5-trisphosphate by dephosphorylation.
* PGR induces expression of WNT1/WNT4 and TNFSF11/101672512 [TNFSF11].
* IGF1 activates IGF1R.
* IGF1R activates SHC1 group and PIK3CD group.
* EGF activates EGFR.
* EGFR activates SHC1 group and PIK3CD group.
* TP53 has lost its interaction with CDKN1A, GADD45G/GADD45B/GADD45A, BAX, BAK1, DDB2 and POLK.
* The complex of CDK4/CDK6 + CCND1 phosphorylates RB1.
* RB1 dissociates from E2F1/E2F2/E2F3.
* JAG1/JAG2 activates NOTCH1 group (NOTCH1, NOTCH2, NOTCH3, NOTCH4).
* NOTCH1 group induces expression of ERBB2, HES1/HES5, HEY2/HEYL/HEY1 and FLT4.
* HES1/HES5 induces expression of CCND1, CDKN1A, MYC, NFKB2 and ERBB2.
* HEY2/HEYL/HEY1 induces expression of CCND1, CDKN1A, MYC, NFKB2 and ERBB2.
* KIT activates SHC1 group and PIK3CD group.
* DLL1/DLL4/DLL3 activates NOTCH1 group.
* WNT2 group (WNT2, WNT2B, WNT3A, WNT3, WNT4, WNT5A, WNT5B, WNT6, WNT7B, WNT7A, WNT8B, WNT8A, WNT9A, WNT9B, WNT10B, WNT10A, WNT11, WNT16, WNT1, 106004732 [WNT5]) activates the complex of LRP5/LRP6 + FZD1 group (FZD1, FZD7, FZD2, FZD3, FZD4, FZD5, FZD6, FZD9, FZD10, 106003358 [FZD9_10]).
* FZD1 group activates DVL3/DVL2/DVL1.
* DVL3/DVL2/DVL1 inhibits GSK3B.
* GSK3B inhibits CTNNB1 by phosphorylation.
* GSK3B binds AXIN1/AXIN2.
* AXIN1/AXIN2 binds APC2/APC.
* CTNNB1 binds CSNK1A1.
* CTNNB1 activates TCF7 group (TCF7, TCF7L1, TCF7L2, LEF1).
* TCF7 group induces expression of MYC and CCND1.
* FRAT2 binds DVL3/DVL2/DVL1.

## Genes
* WNT2 (101673430): protein Wnt-2 [K00182]
* WNT2B (101688821): protein Wnt-2b isoform X1 [K00182]
* WNT3A (101683083): protein Wnt-3a isoform X1 [K00312]
* WNT3 (101683842): proto-oncogene Wnt-3 isoform X1 [K00312]
* WNT4 (101687072): protein Wnt-4 isoform X1 [K00408]
* WNT5A (101675756): protein Wnt-5a [K00444]
* WNT5B (101676588): protein Wnt-5b isoform X1 [K00444]
* 106004732: atherin-like [K00444]
* WNT6 (101692089): protein Wnt-6 [K00445]
* WNT7B (101672097): protein Wnt-7b isoform X1 [K00572]
* WNT7A (101678897): protein Wnt-7a [K00572]
* WNT8B (101677277): protein Wnt-8b [K00714]
* WNT8A (101680834): LOW QUALITY PROTEIN: protein Wnt-8a [K00714]
* PIK3CD (101676567): phosphatidylinositol 4,5-bisphosphate 3-kinase catalytic subunit delta isoform isoform X1 [K00922; EC 2.7.1.153]
* PIK3CB (101681650): phosphatidylinositol 4,5-bisphosphate 3-kinase catalytic subunit beta isoform isoform X1 [K00922; EC 2.7.1.153]
* PIK3CA (101684443): phosphatidylinositol 4,5-bisphosphate 3-kinase catalytic subunit alpha isoform [K00922; EC 2.7.1.153]
* WNT9A (101682603): protein Wnt-9a isoform X1 [K01064]
* WNT9B (101684306): protein Wnt-9b [K01064]
* PTEN (101670064): phosphatidylinositol 3,4,5-trisphosphate 3-phosphatase and dual-specificity protein phosphatase PTEN [K01110; EC 3.1.3.16, 3.1.3.48, 3.1.3.67]
* WNT10B (101672902): protein Wnt-10b [K01357]
* WNT10A (101692379): protein Wnt-10a [K01357]
* WNT11 (101680529): protein Wnt-11 [K01384]
* WNT16 (101692294): protein Wnt-16 [K01558]
* APC2 (101673283): adenomatous polyposis coli protein 2 isoform X1 [K02085]
* APC (101687635): adenomatous polyposis coli protein isoform X1 [K02085]
* CDK4 (101673063): cyclin-dependent kinase 4 isoform X1 [K02089; EC 2.7.11.22]
* CDK6 (101693655): cyclin-dependent kinase 6 [K02091; EC 2.7.11.22]
* CTNNB1 (101689502): catenin beta-1 [K02105]
* AXIN1 (101671201): axin-1 isoform X1 [K02157]
* BAX (101686802): apoptosis regulator BAX isoform X1 [K02159]
* FZD2 (101685770): frizzled-2 [K02235]
* FZD3 (101674595): frizzled-3 isoform X1 [K02329]
* DVL3 (101672500): segment polarity protein dishevelled homolog DVL-3 [K02353]
* DVL2 (101676333): segment polarity protein dishevelled homolog DVL-2 isoform X1 [K02353]
* DVL1 (101677876): segment polarity protein dishevelled homolog DVL-1 isoform X1 [K02353]
* FZD4 (101680102): frizzled-4 [K02354]
* FZD5 (101688794): frizzled-5 [K02375]
* FZD6 (101680838): frizzled-6 [K02376]
* FZD1 (101676104): frizzled-1 [K02432]
* FZD7 (101680312): frizzled-7 [K02432]
* NOTCH1 (101683079): neurogenic locus notch homolog protein 1 [K02599]
* TCF7 (101678117): transcription factor 7 isoform X5 [K02620]
* PIK3R2 (101680399): phosphatidylinositol 3-kinase regulatory subunit beta [K02649]
* PIK3R3 (101683594): phosphoinositide-3-kinase regulatory subunit alpha/beta/delta [K02649]
* PIK3R1 (101683710): phosphatidylinositol 3-kinase regulatory subunit alpha isoform X1 [K02649]
* HRAS (101681355): GTPase HRas isoform X1 [K02833]
* FZD9 (101681159): frizzled-9 [K02842]
* FZD10 (101691048): frizzled-10 [K02842]
* 106003358: frizzled-9 [K02842]
* LRP5 (101674621): low-density lipoprotein receptor-related protein 5 [K03068]
* LRP6 (101692817): low-density lipoprotein receptor-related protein 6 [K03068]
* GSK3B (101692999): glycogen synthase kinase-3 beta isoform X1 [K03083; EC 2.7.11.26]
* FRAT2 (101672972): GSK-3-binding protein FRAT2 [K03096]
* SOS2 (101675757): son of sevenless homolog 2 isoform X1 [K03099]
* SOS1 (101681860): son of sevenless homolog 1 isoform X1 [K03099]
* WNT1 (101672619): proto-oncogene Wnt-1 [K03209]
* POLK (101693891): DNA polymerase kappa [K03511; EC 2.7.7.7]
* EGF (101682951): LOW QUALITY PROTEIN: pro-epidermal growth factor [K04357]
* FGF20 (101671736): fibroblast growth factor 20 [K04358]
* FGF18 (101672634): fibroblast growth factor 18 [K04358]
* FGF16 (101673953): fibroblast growth factor 16 [K04358]
* FGF4 (101675530): fibroblast growth factor 4 [K04358]
* FGF3 (101675837): fibroblast growth factor 3 [K04358]
* FGF9 (101675997): fibroblast growth factor 9 [K04358]
* FGF5 (101680871): fibroblast growth factor 5 [K04358]
* FGF10 (101681080): fibroblast growth factor 10 [K04358]
* FGF17 (101682419): fibroblast growth factor 17 isoform X1 [K04358]
* FGF6 (101683168): fibroblast growth factor 6 [K04358]
* FGF22 (101689712): fibroblast growth factor 22 isoform X2 [K04358]
* FGF7 (101690825): fibroblast growth factor 7 isoform X1 [K04358]
* FGF8 (101693913): fibroblast growth factor 8 [K04358]
* EGFR (101685824): epidermal growth factor receptor [K04361; EC 2.7.10.1]
* FGFR1 (101691149): fibroblast growth factor receptor 1 isoform X1 [K04362; EC 2.7.10.1]
* GRB2 (101685370): growth factor receptor-bound protein 2 [K04364]
* BRAF (101671970): serine/threonine-protein kinase B-raf isoform X1 [K04365; EC 2.7.11.1]
* RAF1 (101690482): RAF proto-oncogene serine/threonine-protein kinase isoform X1 [K04366; EC 2.7.11.1]
* MAP2K1 (101680975): dual specificity mitogen-activated protein kinase kinase 1 isoform X1 [K04368; EC 2.7.12.2]
* MAP2K2 (101678743): dual specificity mitogen-activated protein kinase kinase 2 [K04369; EC 2.7.12.2]
* MAPK1 (101671073): mitogen-activated protein kinase 1 [K04371; EC 2.7.11.24]
* MAPK3 (101679748): mitogen-activated protein kinase 3 [K04371; EC 2.7.11.24]
* MYC (101689754): myc proto-oncogene protein isoform X3 [K04377]
* FOS (101685236): proto-oncogene c-Fos [K04379]
* AXIN2 (101677849): axin-2 isoform X1 [K04385]
* GADD45G (101674139): growth arrest and DNA damage-inducible protein GADD45 gamma [K04402]
* GADD45B (101678248): growth arrest and DNA damage-inducible protein GADD45 beta [K04402]
* GADD45A (101693694): growth arrest and DNA damage-inducible protein GADD45 alpha [K04402]
* JUN (101680348): transcription factor AP-1 [K04448]
* TP53 (101677794): cellular tumor antigen p53 [K04451]
* AKT1 (101676895): RAC-alpha serine/threonine-protein kinase [K04456; EC 2.7.11.1]
* AKT3 (101679776): RAC-gamma serine/threonine-protein kinase isoform X1 [K04456; EC 2.7.11.1]
* AKT2 (101687324): RAC-beta serine/threonine-protein kinase isoform X1 [K04456; EC 2.7.11.1]
* NFKB2 (101678749): nuclear factor NF-kappa-B p100 subunit isoform X1 [K04469]
* TCF7L1 (101670990): transcription factor 7-like 1 [K04490]
* TCF7L2 (101676452): transcription factor 7-like 2 isoform X1 [K04491]
* LEF1 (101689480): lymphoid enhancer-binding factor 1 isoform X1 [K04492]
* CCND1 (101670844): G1/S-specific cyclin-D1 [K04503]
* SP1 (101686835): transcription factor Sp1 [K04684]
* RPS6KB2 (101672818): ribosomal protein S6 kinase beta-2 isoform X1 [K04688; EC 2.7.11.1]
* RPS6KB1 (101677354): ribosomal protein S6 kinase beta-1 isoform X1 [K04688; EC 2.7.11.1]
* ERBB2 (101693248): receptor tyrosine-protein kinase erbB-2 [K05083; EC 2.7.10.1]
* IGF1R (101681935): insulin-like growth factor 1 receptor [K05087; EC 2.7.10.1]
* KIT (101685038): mast/stem cell growth factor receptor Kit isoform X1 [K05091; EC 2.7.10.1]
* FLT4 (101674061): vascular endothelial growth factor receptor 3 isoform X8 [K05097; EC 2.7.10.1]
* IGF1 (101680922): insulin-like growth factor I isoform X1 [K05459]
* 101672512: tumor necrosis factor ligand superfamily member 11 [K05473]
* TNFSF11 (101682798): tumor necrosis factor ligand superfamily member 11 isoform X1 [K05473]
* DLL1 (101676769): delta-like protein 1 [K06051]
* DLL4 (101683359): delta-like protein 4 [K06051]
* DLL3 (101692146): delta-like protein 3 [K06051]
* JAG1 (101685776): protein jagged-1 [K06052]
* HES1 (101691000): transcription factor HES-1 [K06054]
* HES5 (101671001): transcription factor HES-5 [K06055]
* SHC1 (101680880): SHC-transforming protein 1 isoform X1 [K06279]
* RB1 (101685420): retinoblastoma-associated protein [K06618]
* E2F3 (101693488): transcription factor E2F3 isoform X1 [K06620]
* CDKN1A (101671066): cyclin-dependent kinase inhibitor 1 [K06625]
* MTOR (101676245): serine/threonine-protein kinase mTOR [K07203; EC 2.7.11.1]
* KRAS (101681333): GTPase KRas isoform X3 [K07827]
* NRAS (101683038): GTPase NRas [K07828]
* ESR1 (101690352): estrogen receptor isoform X1 [K08550]
* ESR2 (101675440): estrogen receptor beta [K08551]
* PGR (101680284): progesterone receptor [K08556]
* BRCA2 (101687876): breast cancer type 2 susceptibility protein isoform X3 [K08775]
* ARAF (101687799): serine/threonine-protein kinase A-Raf isoform X1 [K08845; EC 2.7.11.1]
* CSNK1A1 (101689637): casein kinase I isoform alpha isoform X1 [K08957; EC 2.7.11.1]
* HEY2 (101673422): hairy/enhancer-of-split related with YRPW motif protein 2 [K09091]
* HEYL (101679020): hairy/enhancer-of-split related with YRPW motif-like protein isoform X1 [K09091]
* HEY1 (101691308): hairy/enhancer-of-split related with YRPW motif protein 1 isoform X1 [K09091]
* NCOA1 (101694173): nuclear receptor coactivator 1 isoform X1 [K09101; EC 2.3.1.48]
* E2F2 (101678713): transcription factor E2F2 [K09389]
* DDB2 (101691261): DNA damage-binding protein 2 [K10140]
* BRCA1 (101671098): breast cancer type 1 susceptibility protein isoform X1 [K10605; EC 2.3.2.27]
* NCOA3 (101689280): nuclear receptor coactivator 3 isoform X1 [K11256; EC 2.3.1.48]
* BAK1 (101688916): bcl-2 homologous antagonist/killer isoform X3 [K14021]
* SHC2 (101692343): SHC-transforming protein 2 isoform X1 [K17447]
* SHC3 (101676109): SHC-transforming protein 3 isoform X2 [K17448]
* SHC4 (101689202): SHC-transforming protein 4 [K17449]
* E2F1 (101681681): transcription factor E2F1 isoform X1 [K17454]
* FGF1 (101689861): fibroblast growth factor 1 [K18496]
* FGF2 (101671799): fibroblast growth factor 2 isoform X2 [K18497]
* NOTCH2 (101678036): neurogenic locus notch homolog protein 2 [K20994]
* NOTCH3 (101690584): neurogenic locus notch homolog protein 3 [K20995]
* NOTCH4 (101681263): neurogenic locus notch homolog protein 4 [K20996]
* JAG2 (101689931): protein jagged-2 [K21635]
* FGF23 (101683475): fibroblast growth factor 23 [K22428]
* FGF21 (101693424): fibroblast growth factor 21 [K22429]
* FGF19 (101671349): fibroblast growth factor 19 [K22603]
